A pathway in Mus musculus.

How the pathway is wired (the order is not curated; it follows the arrows of the diagram):
1. [Phosphogluconate Pathway] leads to Glucose-6-Phosphate (dashed line)
2. Glucose-6-Phosphate is converted to 6-Phosphonoglucono-delta-lactone (catalysed by G6pd2)
3. 6-Phosphonoglucono-delta-lactone is converted to 6-Phosphogluconate (catalysed by Pgls)
4. 6-Phosphogluconate is converted to Ribulose-5-Phosphate (catalysed by Pgd)
5. Ribulose-5-Phosphate is converted to D-Ribose-5-Phosphate (catalysed by Rpia)
6. Ribulose-5-Phosphate is converted to Xylulose-5-Phosphate (catalysed by Rpe)
7. D-Ribose-5-Phosphate leads to [Nucleotide Biosynthesis] (dashed line)
8. Xylulose-5-Phosphate is converted to + (Fructose-6-Phosphate, Glyceraldehyde-3-phosphate) (catalysed by Tkt)
9. + (Fructose-6-Phosphate, Glyceraldehyde-3-phosphate) leads to [Glycolysis/Gluconeogenesis] (dashed line)
10. [Hexose Monophosphosphate Shunt] leads to Glucose-6-Phosphate (dashed line)
11. + (Xylulose-5-Phosphate, D-Ribose-5-Phosphate) is converted to + (Sedoheptulose-7-Phosphate, Glyceraldehyde-3-phosphate) (catalysed by Tkt)
12. + (Sedoheptulose-7-Phosphate, Glyceraldehyde-3-phosphate) is converted to + (Erythrose-4-Phosphate, Fructose-6-Phosphate) (catalysed by Taldo1)
13. Fructose-6-Phosphate is converted to + (Fructose-6-Phosphate, Glyceraldehyde-3-phosphate) (catalysed by Tkt)

Members (7): G6pd2, Pgls, Rpe, Taldo1, Rpia, Tkt, Pgd

Compounds: Sedoheptulose-7-Phosphate (CAS 2646-35-7), Fructose-6-Phosphate (CAS 643-13-0), Xylulose-5-Phosphate (CAS 60802-29-1), Glyceraldehyde-3-phosphate (HMDB0001112), D-Ribose-5-Phosphate (CAS 3615-55-2), 6-Phosphogluconate (HMDB0001316), Erythrose-4-Phosphate (HMDB0001321), Ribulose-5-Phosphate (CAS 4151-19-3), Glucose-6-Phosphate (CAS 56-73-5), 6-Phosphonoglucono-delta-lactone (HMDB0001127), Fructose-6-Phosphate (HMDB0000124)

This is the pathway: Pentose phosphate metabolism
Mus musculus pathway, WikiPathways WP134
This pathway was inferred from Homo sapiens pathway WP134.gpml (WP134_r137330) with a 100.0% conversion rate.
Classified as: pentose phosphate pathway

Pentose phosphate, phosphogluconate, or hexose monophsphate pathway oxidizes glucose-6-phosphate to fructose-6-phosphate and glyceraldehyde-3-P. NADP+ is the electron acceptor. The pathways yields NADPH as well as 5, 4, and 7 carbon intermediaries for synthesis of nucleotides.

Proteins on this pathway have targeted assays available via the CPTAC Assay Portal

Linked pathways: Phosphogluconate Pathway; Nucleotide Biosynthesis; Hexose Monophosphosphate Shunt; Glycolysis/Gluconeogenesis
References:
- D. Voet et al. (1990) Biochemistry 0307-4412(90)90145-E. DOI 10.1016/0307-4412(90)90145-E